Arginine and proline metabolism in Anaplasma phagocytophilum str HZ
Subsystem of EMBL GEMs Anaplasma phagocytophilum str HZ, a genome-scale metabolic model of Anaplasma phagocytophilum str HZ. It holds 17 reactions and 5 genes.
The model file names no subsystems; reactions are grouped by the subsystem or pathway that their identifiers have in BiGG, VMH, KEGG or MetaCyc, so a group may be only a fragment of its pathway.

1. Acetylglutamate kinase, EC 2.7.2.8
   N-Acetyl-L-glutamate + ATP -> N-Acetyl-L-glutamyl 5-phosphate + ADP  (cytosol)
   Genes: WP_011450548.1

2. N-acetyl-g-glutamyl-phosphate reductase, EC 1.2.1.38
   N-Acetyl-L-glutamate 5-semialdehyde + NADP+ + Phosphate <-> N-Acetyl-L-glutamyl 5-phosphate + H+ + NADPH  (cytosol)

3. Acetylornithine transaminase, EC 2.6.1.11
   N2-Acetyl-L-ornithine + 2-Oxoglutarate <-> N-Acetyl-L-glutamate 5-semialdehyde + L-Glutamate  (cytosol)
   Genes: WP_044104121.1

4. Agmatinase, EC 3.5.3.11
   Agmatine + H2O -> Putrescine + Urea  (cytosol)

5. Arginine decarboxylase, EC 4.1.1.19
   L-Arginine + H+ -> Agmatine + CO2  (periplasm)

6. Argininosuccinate synthase, EC 6.3.4.5
   L-Aspartate + ATP + L-Citrulline -> AMP + N(omega)-(L-Arginino)succinate + H+ + Diphosphate  (cytosol)

7. Argininosuccinate lyase, EC 4.3.2.1
   N(omega)-(L-Arginino)succinate <-> L-Arginine + Fumarate  (cytosol)

8. Arginine succinyltransferase, EC 2.3.1.109
   L-Arginine + Succinyl-CoA -> CoA + H+ + N2-Succinyl-L-arginine  (cytosol)

9. Succinylarginine dihydrolase, EC 3.5.3.23
   2 H+ + 2 H2O + N2-Succinyl-L-arginine -> CO2 + 2 Ammonium + N2-Succinyl-L-ornithine  (cytosol)
   Genes: WP_044104121.1

10. Succinylornithine transaminase, EC 2.6.1.81
   2-Oxoglutarate + N2-Succinyl-L-ornithine -> L-Glutamate + N2-Succinyl-L-glutamate 5-semialdehyde  (cytosol)
   Genes: WP_044104121.1

11. Succinylglutamic semialdehyde dehydrogenase, EC 1.2.1.71
   H2O + NAD+ + N2-Succinyl-L-glutamate 5-semialdehyde -> 2 H+ + NADH + N2-Succinyl-L-glutamate  (cytosol)

12. Succinylglutamate desuccinylase, EC 3.5.1.96
   H2O + N2-Succinyl-L-glutamate -> L-Glutamate + Succinate  (cytosol)

13. Carbamoyl-phosphate synthase (glutamine-hydrolysing), EC 6.3.5.5
   2 ATP + L-Glutamine + H2O + Bicarbonate -> 2 ADP + Carbamoyl phosphate + L-Glutamate + 2 H+ + Phosphate  (cytosol)
   Genes: WP_011450389.1 or WP_011450510.1 or (WP_011450389.1 and WP_011450510.1)

14. Ornithine transaminase, EC 2.6.1.13
   2-Oxoglutarate + Ornithine -> L-Glutamate + L-Glutamate 5-semialdehyde  (cytosol)
   Genes: WP_044104121.1

15. L-glutamate 5-semialdehyde dehydratase (spontaneous)
   L-Glutamate 5-semialdehyde -> 1-Pyrroline-5-carboxylate + H+ + H2O  (cytosol)
   Genes: none (spontaneous)

16. 1-pyrroline-5-carboxylate dehydrogenase, EC 1.5.1.12
   1-Pyrroline-5-carboxylate + 2 H2O + NAD+ -> L-Glutamate + H+ + NADH  (cytosol)
   Genes: WP_044108189.1

17. Proline dehydrogenase, EC 1.5.99.8
   FAD + L-Proline -> 1-Pyrroline-5-carboxylate + FADH2 + H+  (cytosol)
   Genes: WP_044108189.1